# Arginine biosynthesis - Salisediminibacterium beveridgei
KEGG pathway bbev00220
Organism: Salisediminibacterium beveridgei (Prokaryotes > Bacteria > Bacilli > Salisediminibacterium)
Projected from a reference pathway through KEGG orthologs, so not all of it need apply to this organism.
Class: Metabolism > Amino acid metabolism

Ornithine biosynthesis, glutamate => ornithine (module M00028, complete in this genome):
(1) L-Glutamate => N-Acetyl-L-glutamate. Acetyl-CoA + L-Glutamate <=> CoA + N-Acetyl-L-glutamate (R00259, EC 2.3.1.1). Catalysed by glutamate N-acetyltransferase / amino-acid N-acetyltransferase: argJ (BBEV_1616).
(2) N-Acetyl-L-glutamate => N-Acetyl-L-glutamate 5-phosphate. ATP + N-Acetyl-L-glutamate <=> ADP + N-Acetyl-L-glutamate 5-phosphate (R02649, EC 2.7.2.8). Catalysed by acetylglutamate kinase: argB (BBEV_1617).
(3) N-Acetyl-L-glutamate 5-phosphate => N-Acetyl-L-glutamate 5-semialdehyde. N-Acetyl-L-glutamate 5-semialdehyde + Orthophosphate + NADP+ <=> N-Acetyl-L-glutamate 5-phosphate + NADPH + H+ (R03443, EC 1.2.1.38). Catalysed by N-acetyl-gamma-glutamyl-phosphate reductase: argC (BBEV_1615).
(4) N-Acetyl-L-glutamate 5-semialdehyde => N-Acetylornithine. N-Acetylornithine + 2-Oxoglutarate <=> N-Acetyl-L-glutamate 5-semialdehyde + L-Glutamate (R02283, EC 2.6.1.11). Catalysed by acetylornithine/N-succinyldiaminopimelate aminotransferase: argD (BBEV_1618).
(5) N-Acetylornithine <=> L-Ornithine. N-Acetylornithine + L-Glutamate <=> L-Ornithine + N-Acetyl-L-glutamate (R02282, EC 2.3.1.35). Catalysed by glutamate N-acetyltransferase / amino-acid N-acetyltransferase: argJ.

Arginine biosynthesis, ornithine => arginine (module M00844, complete in this genome):
(1) Carbamoyl phosphate + L-Ornithine => L-Citrulline. Carbamoyl phosphate + L-Ornithine <=> Orthophosphate + L-Citrulline (R01398, EC 2.1.3.3). Catalysed by ornithine carbamoyltransferase: argF (BBEV_1621).
(2) L-Citrulline + L-Aspartate => N-(L-Arginino)succinate. ATP + L-Citrulline + L-Aspartate <=> AMP + Diphosphate + N-(L-Arginino)succinate (R01954, EC 6.3.4.5). Catalysed by argininosuccinate synthase: argG (BBEV_1622).
(3) N-(L-Arginino)succinate => L-Arginine + Fumarate. N-(L-Arginino)succinate <=> Fumarate + L-Arginine (R01086, EC 4.3.2.1). Catalysed by argininosuccinate lyase: argH (BBEV_1623).

Ornithine-ammonia cycle (module M00978, partly present):
(1) Ammonia => L-Glutamine. ATP + L-Glutamate + Ammonia <=> ADP + Orthophosphate + L-Glutamine (R00253, EC 6.3.1.2). Catalysed by glutamine synthetase: glnA (BBEV_1742).
(2) L-Glutamine => Carbamoyl phosphate. 2 ATP + L-Glutamine + HCO3- + H2O <=> 2 ADP + Orthophosphate + L-Glutamate + Carbamoyl phosphate (R00575, EC 6.3.5.5). Catalysed by carbamoyl-phosphate synthase large subunit: carB-2 (BBEV_1620), pyrAB (BBEV_1892); carbamoyl-phosphate synthase small subunit: carA (BBEV_1619), pyrAA (BBEV_1893).
(3) Carbamoyl phosphate => L-Citrulline. Reaction R01398 (argF), as in step 1 of module M00844.
(4) L-Citrulline => N-(L-Arginino)succinate. Reaction R01954 (argG), as in step 2 of module M00844.
(5) N-(L-Arginino)succinate => L-Arginine. Reaction R01086 (argH), as in step 3 of module M00844.
(6) L-Arginine => CO2 + Ammonia. Reaction R13308. No gene is listed for this step.

Further reactions:
- L-Arginine => L-Ornithine + Urea. L-Arginine + H2O <=> L-Ornithine + Urea (R00551, EC 3.5.3.1). Catalysed by arginase: rocF (BBEV_2820).
- L-Glutamate <=> Ammonia. L-Glutamate + NAD+ + H2O <=> 2-Oxoglutarate + Ammonia + NADH + H+ (R00243, EC 1.4.1.2, 1.4.1.3). Catalysed by glutamate dehydrogenase: gudB (BBEV_1419); glutamate dehydrogenase (NAD(P)+): gdhA (BBEV_2927).
- L-Glutamate <=> Ammonia. L-Glutamate + NADP+ + H2O <=> 2-Oxoglutarate + Ammonia + NADPH + H+ (R00248, EC 1.4.1.3, 1.4.1.4). Catalysed by glutamate dehydrogenase (NAD(P)+): gdhA; glutamate dehydrogenase (NADP+): gdh-1 (BBEV_1537), gdh-2 (BBEV_2469).
- L-Arginine <=> L-Citrulline. 2 L-Arginine + 3 Reduced flavodoxin + 4 Oxygen <=> 2 L-Citrulline + 2 Nitric oxide + 3 Oxidized flavodoxin + 4 H2O (R11711, EC 1.14.14.47). Catalysed by nitric-oxide synthase, bacterial: nos (BBEV_2376).
- L-Glutamine => Ammonia. L-Glutamine + H2O <=> L-Glutamate + Ammonia (R00256, EC 3.5.1.2, 6.3.5.5). Catalysed by carbamoyl-phosphate synthase large subunit: carB-2, pyrAB; carbamoyl-phosphate synthase small subunit: carA, pyrAA; phosphoribosylformylglycinamidine synthase subunit PurQ / glutaminase: purQ (BBEV_2626).
- 2-Oxoglutarate => L-Glutamate. L-Aspartate + 2-Oxoglutarate <=> Oxaloacetate + L-Glutamate (R00355, EC 2.6.1.1). Catalysed by aspartate aminotransferase: aspB (BBEV_1477).

Modules complete in this genome:
- Ornithine biosynthesis, glutamate => ornithine (M00028)
- Arginine biosynthesis, ornithine => arginine (M00844)
